Protein lipoylation via endogenous pathway in Marinifilum flexuosum

Class: Protein modification. Proteins placed by automatic annotation (unreviewed entries).

Sub-pathway: protein N(6)-(lipoyl)lysine from octanoyl-[acyl-carrier-protein]
Step 1 of 2: lipoyl(octanoyl) transferase (EC 2.3.1.181). Genes: lipB (BXY64_0565, A0A419X7H3)
  octanoyl-[ACP] + L-lysyl-[protein] = N(6)-octanoyl-L-lysyl-[protein] + holo-[ACP] + H(+) [RHEA:17665]
Step 2 of 2: lipoyl synthase (EC 2.8.1.8). Genes: lipA (BXY64_0564, A0A419X724)
  [[Fe-S] cluster scaffold protein carrying a second [4Fe-4S](2+) cluster] + N(6)-octanoyl-L-lysyl-[protein] + 2 oxidized [2Fe-2S]-[ferredoxin] + 2 S-adenosyl-L-methionine + 4 H(+) = [[Fe-S] cluster scaffold protein] + N(6)-[(R)-dihydrolipoyl]-L-lysyl-[protein] + 4 Fe(3+) + 2 hydrogen sulfide + 2 5'-deoxyadenosine + 2 L-methionine + 2 reduced [2Fe-2S]-[ferredoxin] [RHEA:16585]
